# Pentose and glucuronate interconversions - Jeongeupia wiesaeckerbachi
KEGG pathway jwk00040
Organism: Jeongeupia wiesaeckerbachi (Prokaryotes > Bacteria > Betaproteobacteria > Jeongeupia)
Genes are placed on KEGG's reference pathway by orthology. The organism may not use every step.
Only part of this genome's gene assignments is listed here.
Class: Metabolism > Carbohydrate metabolism

## Reactions
D-Glucose 1-phosphate => UDP-glucose. UTP + D-Glucose 1-phosphate <=> Diphosphate + UDP-glucose (R00289, EC 2.7.7.9). Catalysed by UTP--glucose-1-phosphate uridylyltransferase: galU (R0382_002856).
D-Ribulose 5-phosphate <=> D-Xylulose 5-phosphate (R01529, EC 5.1.3.1). Catalysed by ribulose-phosphate 3-epimerase: rpe (R0382_003000).
